Organism: Arabidopsis thaliana
Source: MapMan bin assignment (MapMan store resource 532)

Genes assigned to this bin (1):
- NRPB4 (RNA polymerase II, Rpb4, core protein)

MapMan bin: RNA biosynthesis > DNA-dependent RNA polymerase complexes > RNA polymerase II complex > subunit NRPB4
Identifier: 15.1.2.4
Parent bin: RNA biosynthesis > DNA-dependent RNA polymerase complexes > RNA polymerase II complex
